Isopentenyl diphosphate biosynthesis via DXP pathway in Chiayiivirga flava

Class: Isoprenoid biosynthesis. Proteins placed by automatic annotation (unreviewed entries).

Sub-pathway: isopentenyl diphosphate from 1-deoxy-D-xylulose 5-phosphate
Step 1 of 6: 1-deoxy-D-xylulose-5-phosphate reductoisomerase (EC 1.1.1.267). Genes: dxr (HNQ52_000441, A0A7W8D511)
  2-C-methyl-D-erythritol 4-phosphate + NADP(+) = 1-deoxy-D-xylulose 5-phosphate + NADPH + H(+) [RHEA:13717]
Step 2 of 6: 2-C-methyl-D-erythritol 4-phosphate cytidylyltransferase (EC 2.7.7.60). Genes: ispD (HNQ52_003060, A0A7W8DAD0)
  2-C-methyl-D-erythritol 4-phosphate + CTP + H(+) = 4-CDP-2-C-methyl-D-erythritol + diphosphate [RHEA:13429]
Step 3 of 6: 4-(cytidine 5'-diphospho)-2-C-methyl-D-erythritol kinase (EC 2.7.1.148). Genes: ispE (HNQ52_002662, A0A7W8D717)
  4-CDP-2-C-methyl-D-erythritol + ATP = 4-CDP-2-C-methyl-D-erythritol 2-phosphate + ADP + H(+) [RHEA:18437]
Step 4 of 6: 2-C-methyl-D-erythritol 2,4-cyclodiphosphate synthase (EC 4.6.1.12). Genes: ispF (HNQ52_003061, A0A7W8D9Z7)
  4-CDP-2-C-methyl-D-erythritol 2-phosphate = 2-C-methyl-D-erythritol 2,4-cyclic diphosphate + CMP [RHEA:23864]
Step 5 of 6: (E)-4-hydroxy-3-methylbut-2-enyl-diphosphate synthase (flavodoxin) (EC 1.17.7.3). Genes: ispG (HNQ52_000507, A0A7W8FYD3)
  (2E)-4-hydroxy-3-methylbut-2-enyl diphosphate + oxidized [flavodoxin] + H2O + 2 H(+) = 2-C-methyl-D-erythritol 2,4-cyclic diphosphate + reduced [flavodoxin] [RHEA:43604]
Step 6 of 6: 4-hydroxy-3-methylbut-2-enyl diphosphate reductase (EC 1.17.7.4). Genes: ispH (HNQ52_000591, A0A7W8D5B6)
  isopentenyl diphosphate + 2 oxidized [2Fe-2S]-[ferredoxin] + H2O = (2E)-4-hydroxy-3-methylbut-2-enyl diphosphate + 2 reduced [2Fe-2S]-[ferredoxin] + 2 H(+) [RHEA:24488]
  dimethylallyl diphosphate + 2 oxidized [2Fe-2S]-[ferredoxin] + H2O = (2E)-4-hydroxy-3-methylbut-2-enyl diphosphate + 2 reduced [2Fe-2S]-[ferredoxin] + 2 H(+) [RHEA:24825]
